# Methane metabolism - Erwinia tracheiphila
KEGG pathway etp00680
Organism: Erwinia tracheiphila (Prokaryotes > Bacteria > Enterobacteria > Erwinia)
Derived from the reference map by orthology, which does not show that the pathway is active here.
Only part of this genome's gene assignments is listed here.
Class: Metabolism > Energy metabolism

[Serine biosynthesis, glycerate-3P => serine (module M00020, complete in this genome)]
Step 1: 3-Phospho-D-glycerate => 3-Phosphonooxypyruvate. 3-Phospho-D-glycerate + NAD+ <=> 3-Phosphonooxypyruvate + NADH + H+ (R01513, EC 1.1.1.95). Catalysed by D-3-phosphoglycerate dehydrogenase / 2-oxoglutarate reductase: serA (LU633_18895).
Step 2: 3-Phosphonooxypyruvate => O-Phospho-L-serine. O-Phospho-L-serine + 2-Oxoglutarate <=> 3-Phosphonooxypyruvate + L-Glutamate (R04173, EC 2.6.1.52). Catalysed by phosphoserine aminotransferase: serC (LU633_15680).
Step 3: O-Phospho-L-serine => L-Serine. O-Phospho-L-serine + H2O <=> L-Serine + Orthophosphate (R00582, EC 3.1.3.3). Catalysed by phosphoserine phosphatase: serB (LU633_21360).

[Formaldehyde assimilation, xylulose monophosphate pathway (module M00344, partly present)]
Step 1: Formaldehyde => Glycerone. Reaction R01440.
Step 2: Glycerone => Glycerone phosphate. Reaction R01011.
Step 3: Glycerone phosphate <=> D-Fructose 1,6-bisphosphate. D-Fructose 1,6-bisphosphate <=> Glycerone phosphate + D-Glyceraldehyde 3-phosphate (R01068, EC 4.1.2.13). Catalysed by fructose-bisphosphate aldolase, class II: fbaA (LU633_18935).
Step 4: D-Fructose 1,6-bisphosphate => D-Fructose 6-phosphate. D-Fructose 1,6-bisphosphate + H2O <=> D-Fructose 6-phosphate + Orthophosphate (R00762, EC 3.1.3.11). Catalysed by fructose-1,6-bisphosphatase II: glpX (LU633_23950); fructose-1,6-bisphosphatase I: fbp (LU633_21775).

[Further reactions]
  Glycine => L-Serine. 5,10-Methylenetetrahydrofolate + Glycine + H2O <=> Tetrahydrofolate + L-Serine (R00945, EC 2.1.2.1). Catalysed by glycine hydroxymethyltransferase: LU633_07220.
  2-Phospho-D-glycerate <=> Phosphoenolpyruvate. 2-Phospho-D-glycerate <=> Phosphoenolpyruvate + H2O (R00658, EC 4.2.1.11). Catalysed by enolase 1/2/3: eno (LU633_18355).
  Phosphoenolpyruvate => Oxaloacetate. Orthophosphate + Oxaloacetate <=> H2O + Phosphoenolpyruvate + CO2 (R00345, EC 4.1.1.31). Catalysed by phosphoenolpyruvate carboxylase: ppc (LU633_23865).
  Oxaloacetate => (S)-Malate. (S)-Malate + NAD+ <=> Oxaloacetate + NADH + H+ (R00342, EC 1.1.1.37). Catalysed by malate dehydrogenase: mdh (LU633_03655).
  Acetate <=> Acetyl phosphate. ATP + Acetate <=> ADP + Acetyl phosphate (R00315, EC 2.7.2.1). Catalysed by acetate kinase: ackA (LU633_17430).
  Acetyl phosphate <=> Acetyl-CoA. Acetyl-CoA + Orthophosphate <=> CoA + Acetyl phosphate (R00230, EC 2.3.1.8). Catalysed by phosphate acetyltransferase: pta (LU633_17435).
  Acetate <=> Acetyl-CoA. ATP + Acetate + CoA <=> AMP + Diphosphate + Acetyl-CoA (R00235, EC 6.2.1.1). Catalysed by acetyl-CoA synthetase: acs (LU633_02025).
  (2R)-3-Sulfolactate => 3-Sulfopyruvate. (2R)-3-Sulfolactate + NAD+ <=> 3-Sulfopyruvate + NADH + H+ (R07136, EC 1.1.1.37). Catalysed by malate dehydrogenase: mdh.
  D-Fructose 6-phosphate => D-Fructose 1,6-bisphosphate. ATP + D-Fructose 6-phosphate <=> ADP + D-Fructose 1,6-bisphosphate (R00756, EC 2.7.1.11). Catalysed by 6-phosphofructokinase 1: pfkA (LU633_24040).
  L-Serine => 5,10-Methylenetetrahydromethanopterin. L-Serine + 5,6,7,8-Tetrahydromethanopterin <=> 5,10-Methylenetetrahydromethanopterin + Glycine + H2O (R09099, EC 2.1.2.1). Catalysed by glycine hydroxymethyltransferase: LU633_07220.
  2-Phospho-D-glycerate <=> 3-Phospho-D-glycerate (R01518, EC 5.4.2.11). Catalysed by 2,3-bisphosphoglycerate-dependent phosphoglycerate mutase: gpmA (LU633_09110); 2,3-bisphosphoglycerate-dependent phosphoglycerate mutase: gpmB (LU633_21315).
  Pyruvate => Phosphoenolpyruvate. ATP + Pyruvate + H2O <=> AMP + Phosphoenolpyruvate + Orthophosphate (R00199, EC 2.7.9.2). Catalysed by pyruvate, water dikinase: ppsA (LU633_14235).
  S-(Hydroxymethyl)glutathione => S-Formylglutathione. S-(Hydroxymethyl)glutathione + NAD+ <=> S-Formylglutathione + NADH + H+ (R06983, EC 1.1.1.284). Catalysed by S-(hydroxymethyl)glutathione dehydrogenase / alcohol dehydrogenase: LU633_07875.
  S-Formylglutathione => Formate. S-Formylglutathione + H2O <=> Formate + Glutathione (R00527, EC 3.1.2.12). Catalysed by S-formylglutathione hydrolase: fghA (LU633_07870).

[Modules complete in this genome]
  Serine biosynthesis, glycerate-3P => serine (M00020)
